L-cysteine biosynthesis in Coffea canephora

Class: Amino-acid biosynthesis. Proteins placed by automatic annotation (unreviewed entries).

Other members. Genes: GSCOC_T00021879001 (A0A068TNL4), GSCOC_T00036978001 (A0A068TZV8), GSCOC_T00041691001 (A0A068U4J8), GSCOC_T00038778001 (A0A068V1J5)
